Organism: Sorghum bicolor

Inferred computationally, by protein orthology, from the curated rice pathway; names of forms and residue numbers follow that pathway's proteins.

Steps, following the curated links (steps without a link are placed after those that make their inputs):

Reaction 1: Glycine hydroxymethyltransferase II
Inputs: 5,10-methylene-THF + Gly + H2O
Outputs: L-Ser + THF
Takes place in: cytosol
Where:
  5,10-methylene-THF = (6R)-5,10-methylenetetrahydrofolic acid
  Gly = glycine zwitterion
  L-Ser = L-serine zwitterion
  THF = (6S)-5,6,7,8-tetrahydrofolate(2-)
Follows, from another pathway: dihydrofolate reductase

Reaction 2: Formate--tetrahydrofolate ligase
Inputs: THF + ATP + HCOOH
Outputs: ADP + Pi + 10-formyl-THF
Takes place in: cytosol
Catalyst: LOC8081018, formate-tetrahydrofolate ligase activity (EC 6.3.4.3)
Where:
  HCOOH = formate
  10-formyl-THF = 10-formyltetrahydrofolate(2-)
Follows, from another pathway: Glycine hydroxymethyltransferase
Next: step 3

Reaction 3: an N10-formyl-tetrahydrofolate+L-glutamate+ATP->an N10-formyl-tetrahydrofolate+ADP+phosphate
Inputs: an N10-formyl-tetrahydrofolate + L-Glu + ATP
Outputs: an N10-formyl-tetrahydrofolate + ADP + Pi
Takes place in: cytosol
Catalyst: tetrahydrofolate synthase, tetrahydrofolylpolyglutamate synthase activity (EC 6.3.2.17)
Where:
  L-Glu = L-glutamate(1-)
  tetrahydrofolate synthase = any of LOC8065198, LOC8059498, LOC8058119

Reaction 4: folylpolyglutamate synthetase
Inputs: ATP + a tetrahydrofolate polyglutamate + L-Glu
Outputs: ADP + Pi + a tetrahydrofolate polyglutamate
Takes place in: cytosol
Catalyst: tetrahydrofolate synthase, tetrahydrofolylpolyglutamate synthase activity (EC 6.3.2.17)
Follows, from another pathway: Glycine hydroxymethyltransferase; dihydrofolate reductase

Reaction 5: a 5,10-methylene-tetrahydrofolate+L-glutamate+ATP->a 5,10-methylene-tetrahydrofolate+phosphate+ADP
Inputs: 5,10-methylenetetrahydrofolate(2-) + L-Glu + ATP
Outputs: 5,10-methylenetetrahydrofolate(2-) + Pi + ADP
Takes place in: cytosol
Catalyst: tetrahydrofolate synthase, tetrahydrofolylpolyglutamate synthase activity (EC 6.3.2.17)
Where:
  5,10-methylenetetrahydrofolate(2-) = (6R)-5,10-methylenetetrahydrofolate(2-)
Follows, from another pathway: Glycine hydroxymethyltransferase

Genes (4): LOC8058119, LOC8059498, LOC8065198, LOC8081018

These steps make up the pathway: Folate polyglutamylation I
Plant Reactome R-SBI-1119617; GO: tetrahydrofolylpolyglutamate biosynthetic process (GO:0046901)

Part of: Cofactor biosyntheses